Organism: Nostoc piscinale CENA21. Proteins placed by automatic annotation (unreviewed entries).

Sub-pathway: 5-phospho-alpha-D-ribose 1-diphosphate from D-ribose 5-phosphate (route I)
Step 1 of 1: ribose-phosphate diphosphokinase (EC 2.7.6.1). Genes: prs (ACX27_15735, A0A0M3V5N5)
  D-ribose 5-phosphate + ATP = 5-phospho-alpha-D-ribose 1-diphosphate + AMP + H(+) [RHEA:15609]

Pathway: 5-phospho-alpha-D-ribose 1-diphosphate biosynthesis (metabolic intermediate biosynthesis) in Nostoc piscinale CENA21.
